One subsystem of EMBL GEMs Dokdonella immobilis CGMCC 1 7659, a genome-scale metabolic model of Dokdonella immobilis CGMCC 1 7659: 4 reactions and 2 genes.
The model file names no subsystems; reactions are grouped by the subsystem or pathway that their identifiers have in BiGG, VMH, KEGG or MetaCyc, so a group may be only a fragment of its pathway.

- 2 Glyoxylate + H+ -> 2-Hydroxy-3-oxopropanoate + CO2 in the cytosol. Glyoxalate carboligase (EC 4.1.1.47), no gene assigned.
- ATP + (R)-Glycerate -> 3-Phospho-D-glycerate + ADP + H+ in the cytosol. Glycerate kinase (EC 2.7.1.31), encoded by WP_092405601.1.
- Glyoxylate + H+ + NADH -> Glycolate + NAD+ in the cytosol. Glycolate dehydrogenase (NAD) (EC 1.1.1.79), encoded by WP_092409797.1.
- Glyoxylate + H+ + NADPH -> Glycolate + NADP+ in the cytosol. Glycolate dehydrogenase (NADP) (EC 1.1.1.79), encoded by WP_092409797.1.

Subsystem: Glyoxylate Metabolism